Glycolysis in Kitasatospora gansuensis

Class: Carbohydrate degradation. Proteins placed by automatic annotation (unreviewed entries).

Sub-pathway: D-glyceraldehyde 3-phosphate and glycerone phosphate from D-glucose
Step 2 of 4: glucose-6-phosphate isomerase (EC 5.3.1.9). Genes: pgi (F4556_004712, A0A7W7SFL0)
  alpha-D-glucose 6-phosphate = beta-D-fructose 6-phosphate [RHEA:11816]
Step 3 of 4: 6-phosphofructokinase (EC 2.7.1.11). Genes: pfkA (F4556_002263, A0A7W7SA80), pfkA (F4556_006682, A0A7W7WKS7)
  beta-D-fructose 6-phosphate + ATP = beta-D-fructose 1,6-bisphosphate + ADP + H(+) [RHEA:16109]
Step 4 of 4: fructose-bisphosphate aldolase (EC 4.1.2.13). Genes: F4556_003266 (A0A7W7WHZ6)
  beta-D-fructose 1,6-bisphosphate = D-glyceraldehyde 3-phosphate + dihydroxyacetone phosphate [RHEA:14729]

Sub-pathway: D-glyceraldehyde 3-phosphate from glycerone phosphate
Step 1 of 1: triose-phosphate isomerase (EC 5.3.1.1). Genes: tpiA (F4556_001900, A0A7W7WH60)
  D-glyceraldehyde 3-phosphate = dihydroxyacetone phosphate [RHEA:18585]

Sub-pathway: pyruvate from D-glyceraldehyde 3-phosphate
Step 2 of 5: phosphoglycerate kinase (EC 2.7.2.3). Genes: pgk (F4556_001901, A0A7W7WGN3)
  (2R)-3-phosphoglycerate + ATP = (2R)-3-phospho-glyceroyl phosphate + ADP [RHEA:14801]
Step 3 of 5: phosphoglycerate mutase (2,3-diphosphoglycerate-dependent) (EC 5.4.2.11); phosphoglycerate mutase (2,3-diphosphoglycerate-independent) (EC 5.4.2.12). Genes: gpmA (F4556_003936, A0A7W7SFJ1)
  (2R)-2-phosphoglycerate = (2R)-3-phosphoglycerate [RHEA:15901]
Step 4 of 5: phosphopyruvate hydratase (EC 4.2.1.11). Genes: eno (F4556_002776, A0A7W7SB33)
  (2R)-2-phosphoglycerate = phosphoenolpyruvate + H2O [RHEA:10164]
Step 5 of 5: pyruvate kinase (EC 2.7.1.40). Genes: F4556_005643 (A0A7W7SHR5), F4556_002411 (A0A7W7WH58)
  pyruvate + ATP = phosphoenolpyruvate + ADP + H(+) [RHEA:18157]
